# Sulfur relay system - Turicibacter sp. H121
KEGG pathway tur04122
Organism: Turicibacter sp. H121 (Prokaryotes > Bacteria > other Bacillota > Turicibacter)
Projected from a reference pathway through KEGG orthologs, so not all of it need apply to this organism.
Class: Genetic Information Processing > Folding, sorting and degradation

Interactions and regulation (reference wiring, genes placed by orthology)
  Key: -> activation, -| inhibition, => induced expression, =| repressed expression, --- binding, -+- dissociation, ..> indirect effect, -/- lost interaction, ... state change.
  AT726_09860 [iscS] -> AT726_09865 [thiI]

Genes
  AT726_09860: cysteine desulfurase [K04487; EC 2.8.1.7]
  AT726_00245: tRNA-specific 2-thiouridylase [K00566; EC 2.8.1.13]
  AT726_09865: thiamine biosynthesis protein ThiI [K03151; EC 2.8.1.4]
